# Solute transport > primary active transport > P-type ATPase superfamily > P5 family > P5-type cation-transporting ATPase (MIA)

Organism: Allium sativum
Source: MapMan bin assignment (PLAZA 5.0)

Genes assigned to this bin (4):
Asa1G03533, Asa4G02444, Asa4G03604, Asa7G00966

Identifier: 24.1.2.5.1
Parent bin: Solute transport > primary active transport > P-type ATPase superfamily > P5 family
